Isopentenyl diphosphate biosynthesis via mevalonate pathway in Staphylococcus pragensis

Class: Isoprenoid biosynthesis. Proteins placed by automatic annotation (unreviewed entries).

Other members. Genes: E2558_10455 (A0A4Z1BA81), mvk (E2558_10445, A0A4Z1BQR5)
